MapMan bin: Protein biosynthesis > organelle machinery > mitochondrial ribosome > large ribosomal subunit proteome > component mtRPL29
Species: Secale cereale
Database: MapMan bin assignment (PLAZA 5.0)
Identifier: 17.7.1.1.26
Parent bin: Protein biosynthesis > organelle machinery > mitochondrial ribosome > large ribosomal subunit proteome

Genes assigned to this bin (1):
- GWHGASIY015259
